A KEGG organism pathway
Organism: Acanthopagrus latus (yellowfin seabream) (Eukaryotes > Animals > Fishes > other Teleostei)
Genes are placed on KEGG's reference pathway by orthology. The organism may not use every step.

## Reactions
* Succinate + Quinone => Fumarate + Hydroquinone. Quinone + Succinate <=> Hydroquinone + Fumarate (R02164, EC 1.3.5.1). Catalysed by succinate dehydrogenase (ubiquinone) flavoprotein subunit: sdha (119006088); succinate dehydrogenase (ubiquinone) iron-sulfur subunit: sdhb (119020670), 119023556; succinate dehydrogenase (ubiquinone) cytochrome b560 subunit: sdhc (119011900); succinate dehydrogenase (ubiquinone) membrane anchor subunit: sdhdb (119011624).
* Ubiquinone + NADH + H+ => Ubiquinol + NAD+. Ubiquinone + NADH + H+ + 4 H+ <=> Ubiquinol + NAD+ + 4 H+ (R11945, EC 7.1.1.2). Catalysed by NADH dehydrogenase (ubiquinone) Fe-S protein 1: 119015600, 119025725; NADH dehydrogenase (ubiquinone) Fe-S protein 2: ndufs2 (119027845); NADH dehydrogenase (ubiquinone) Fe-S protein 3: ndufs3 (119018126); NADH dehydrogenase (ubiquinone) Fe-S protein 7: ndufs7 (119029160); NADH dehydrogenase (ubiquinone) Fe-S protein 8: ndufs8b (119007194), ndufs8a (119028362); NADH dehydrogenase (ubiquinone) flavoprotein 1: 119005638, ndufv1 (119016572); NADH dehydrogenase (ubiquinone) flavoprotein 2: ndufv2 (119011850).
* Ubiquinone + Succinate <=> Ubiquinol + Fumarate (R13223, EC 1.3.5.1). Catalysed by succinate dehydrogenase (ubiquinone) flavoprotein subunit: sdha; succinate dehydrogenase (ubiquinone) iron-sulfur subunit: sdhb, 119023556.

## Other genes on the map
* uqcrfs1 (119017667): cytochrome b-c1 complex subunit Rieske, mitochondrial [K00411; EC 7.1.1.8]
* 119024418: cytochrome b-c1 complex subunit Rieske, mitochondrial-like [K00411; EC 7.1.1.8]
* cyc1 (119020592): ubiquinol-cytochrome c reductase cytochrome c1 subunit [K00413]
* uqcrc1 (119020708): ubiquinol-cytochrome c reductase core subunit 1 [K00414]
* uqcrb (119017250): ubiquinol-cytochrome c reductase subunit 7 [K00417]
* uqcrq (119007301): ubiquinol-cytochrome c reductase subunit 8 [K00418]
* uqcr10 (119030356): ubiquinol-cytochrome c reductase subunit 9 [K00419]
* uqcr11 (119010795): ubiquinol-cytochrome c reductase subunit 10 [K00420]
* ppa1a (119009861): inorganic pyrophosphatase 2, mitochondrial [K01507; EC 3.6.1.1]
* ppa2 (119018521): inorganic pyrophosphatase 2, mitochondrial isoform X1 [K01507; EC 3.6.1.1]
* ppa1b (119033311): inorganic pyrophosphatase isoform X1 [K01507; EC 3.6.1.1]
* 119005673: potassium-transporting ATPase alpha chain 1 [K01542; EC 7.2.2.19]
* 119017714: potassium-transporting ATPase subunit beta-like isoform X1 [K01543; EC 7.2.2.19]
* atp5pb (119022285): F-type H+-transporting ATPase subunit b [K02127]
* atp5mc1 (119013369): F-type H+-transporting ATPase subunit c [K02128]
* 119018789: F-type H+-transporting ATPase subunit c [K02128]
* atp5mc3a (119025374): F-type H+-transporting ATPase subunit c [K02128]
* atp5mf (119013289): F-type H+-transporting ATPase subunit f [K02130]
* atp5pf (119015584): F-type H+-transporting ATPase subunit 6 [K02131]
* 119019090: F-type H+-transporting ATPase subunit alpha [K02132]
* atp5f1a (119030218): F-type H+-transporting ATPase subunit alpha [K02132]
* 119015534: ATP synthase subunit beta, mitochondrial [K02133; EC 7.1.2.2]
* 119025705: ATP synthase subunit beta, mitochondrial-like [K02133; EC 7.1.2.2]
* atp5f1d (119028480): F-type H+-transporting ATPase subunit delta [K02134]
* atp5f1e (119022328): F-type H+-transporting ATPase subunit epsilon [K02135]
* atp5f1c (119032869): F-type H+-transporting ATPase subunit gamma [K02136]
* atp5po (119007219): F-type H+-transporting ATPase subunit O [K02137]
* 119004924: F-type H+-transporting ATPase subunit d [K02138]
* atp5pd (119014225): F-type H+-transporting ATPase subunit d [K02138]
* 119010962: F-type H+-transporting ATPase subunit g [K02140]
* atp5mg (119031490): F-type H+-transporting ATPase subunit g [K02140]
* atp6v1h (119011554): V-type H+-transporting ATPase subunit H [K02144]
* atp6v1ab (119008818): V-type proton ATPase catalytic subunit A [K02145; EC 7.1.2.2]
* atp6v1aa (119031746): ATPase H+ transporting V1 subunit Aa [K02145; EC 7.1.2.2]
* atp6v1b2b (119030555): V-type proton ATPase subunit B, brain isoform [K02147]
* atp6v1b2a (119033584): V-type proton ATPase subunit B, kidney isoform [K02147]
* atp6v1c2 (119004712): V-type H+-transporting ATPase subunit C [K02148]
* atp6v1c1a (119006718): V-type H+-transporting ATPase subunit C [K02148]
* atp6v1c1b (119016649): V-type H+-transporting ATPase subunit C [K02148]
* atp6v1d (119012021): V-type H+-transporting ATPase subunit D [K02149]
* atp6v1e1a (119023833): V-type H+-transporting ATPase subunit E [K02150]
* atp6v1e1b (119032836): V-type H+-transporting ATPase subunit E [K02150]
* atp6v1f (119032238): V-type H+-transporting ATPase subunit F [K02151]
* atp6v1g1 (119030501): V-type H+-transporting ATPase subunit G [K02152]
* atp6v0e1 (119007134): V-type H+-transporting ATPase subunit e [K02153]
* atp6v0e2 (119019303): V-type H+-transporting ATPase subunit e [K02153]
* tcirg1b (119007802): T cell immune regulator 1, ATPase H+ transporting V0 subunit a3b [K02154]
* 119009632: V-type proton ATPase 116 kDa subunit a1-like isoform X1 [K02154]
* atp6v0a1a (119014112): V-type proton ATPase 116 kDa subunit a isoform X1 [K02154]
* atp6v0a2b (119019493): V-type proton ATPase 116 kDa subunit a [K02154]
* atp6v0a2a (119029663): V-type proton ATPase 116 kDa subunit a2 isoform X1 [K02154]
* atp6v0cb (119009528): V-type H+-transporting ATPase 16kDa proteolipid subunit [K02155]
* atp6v0ca (119014497): V-type H+-transporting ATPase 16kDa proteolipid subunit [K02155]
* cox10 (119010196): protoheme IX farnesyltransferase, mitochondrial [K02257; EC 2.5.1.141]
* cox11 (119009786): cytochrome c oxidase assembly protein COX11, mitochondrial [K02258]
* cox15 (119033697): cytochrome c oxidase assembly protein COX15 homolog [K02259; EC 1.17.99.9]
* 119025469: cytochrome c oxidase copper chaperone [K02260]
* 119017508: cytochrome c oxidase subunit 5A, mitochondrial-like [K02264]
* 119013356: cytochrome c oxidase subunit 6A, mitochondrial [K02266]
* 119006402: cytochrome c oxidase subunit 6B1 [K02267]
* 119009259: cytochrome c oxidase subunit 6B1 [K02267]
* 119020564: cytochrome c oxidase subunit 6c [K02268]
* 119031206: cytochrome c oxidase subunit 7b [K02271]
* 119018917: cytochrome c oxidase subunit 7c [K02272]
* si:dkey-85n7.8 (119004422): cytochrome c oxidase subunit 8 [K02273]
* 119025111: cytochrome c oxidase subunit 8 [K02273]
* 119034484: cytochrome c oxidase subunit 8 [K02273]
* atp6v0b (119010985): V-type H+-transporting ATPase 21kDa proteolipid subunit [K03661]
* 119022350: V-type H+-transporting ATPase S1 subunit [K03662]
* atp6ap1a (119022468): V-type H+-transporting ATPase S1 subunit [K03662]
* ndufs4 (119019702): NADH dehydrogenase (ubiquinone) Fe-S protein 4 [K03937]
* ndufs5 (119015055): NADH dehydrogenase (ubiquinone) Fe-S protein 5 [K03938]
* ndufs6 (119017438): NADH dehydrogenase (ubiquinone) Fe-S protein 6 [K03939]
* ndufv3 (119025453): NADH dehydrogenase (ubiquinone) flavoprotein 3 [K03944]
* ndufa1 (119007804): NADH dehydrogenase (ubiquinone) 1 alpha subcomplex subunit 1 [K03945]
* ndufa2 (119031286): NADH dehydrogenase (ubiquinone) 1 alpha subcomplex subunit 2 [K03946]
* ndufa3 (119005708): NADH dehydrogenase (ubiquinone) 1 alpha subcomplex subunit 3 [K03947]
* 119009987: NADH dehydrogenase (ubiquinone) 1 alpha subcomplex subunit 4 [K03948]
* coxfa4a (119014312): NADH dehydrogenase (ubiquinone) 1 alpha subcomplex subunit 4 [K03948]
* 119020446: NADH dehydrogenase (ubiquinone) 1 alpha subcomplex subunit 4 [K03948]
* ndufa4l2a (119023127): NADH dehydrogenase (ubiquinone) 1 alpha subcomplex subunit 4 [K03948]
* ndufa5 (119032279): NADH dehydrogenase (ubiquinone) 1 alpha subcomplex subunit 5 [K03949]
* ndufa6 (119014279): NADH dehydrogenase (ubiquinone) 1 alpha subcomplex subunit 6 [K03950]
* ndufa7 (119029211): NADH dehydrogenase (ubiquinone) 1 alpha subcomplex subunit 7 [K03951]
* ndufa8 (119030055): NADH dehydrogenase (ubiquinone) 1 alpha subcomplex subunit 8 [K03952]
* ndufa9a (119023870): NADH dehydrogenase (ubiquinone) 1 alpha subcomplex subunit 9 [K03953]
* ndufa10 (119026406): NADH dehydrogenase (ubiquinone) 1 alpha subcomplex subunit 10 [K03954]
* ndufab1b (119014057): NADH dehydrogenase (ubiquinone) 1 alpha/beta subcomplex 1, acyl-carrier protein [K03955]
* ndufa11 (119029299): NADH dehydrogenase (ubiquinone) 1 alpha subcomplex subunit 11 [K03956]
* 119013100: NADH dehydrogenase (ubiquinone) 1 beta subcomplex subunit 1 [K03957]
* ndufb2 (119032436): NADH dehydrogenase (ubiquinone) 1 beta subcomplex subunit 2 [K03958]
* ndufb3 (119011644): NADH dehydrogenase (ubiquinone) 1 beta subcomplex subunit 3 [K03959]
* ndufb4 (119009133): NADH dehydrogenase (ubiquinone) 1 beta subcomplex subunit 4 [K03960]
* ndufb5 (119028981): NADH dehydrogenase (ubiquinone) 1 beta subcomplex subunit 5 [K03961]
* ndufb6 (119018226): NADH dehydrogenase (ubiquinone) 1 beta subcomplex subunit 6 [K03962]
* ndufb7 (119014926): NADH dehydrogenase (ubiquinone) 1 beta subcomplex subunit 7 [K03963]
* ndufb8 (119009283): NADH dehydrogenase (ubiquinone) 1 beta subcomplex subunit 8 [K03964]
* ndufb9 (119016992): NADH dehydrogenase (ubiquinone) 1 beta subcomplex subunit 9 [K03965]
* ndufb10 (119014098): NADH dehydrogenase (ubiquinone) 1 beta subcomplex subunit 10 [K03966]
* ndufc1 (119007974): NADH dehydrogenase (ubiquinone) 1 subunit C1 [K03967]
* ndufc2 (119034357): NADH dehydrogenase (ubiquinone) 1 subunit C2 [K03968]
* 119016417: cytochrome c-like [K08738]
* 119026341: cytochrome c-b-like [K08738]
* 119033999: cytochrome c [K08738]
* ndufb11 (119023610): NADH dehydrogenase (ubiquinone) 1 beta subcomplex subunit 11 [K11351]
* ndufa12 (119032210): NADH dehydrogenase (ubiquinone) 1 alpha subcomplex subunit 12 [K11352]
* ndufa13 (119010888): NADH dehydrogenase (ubiquinone) 1 alpha subcomplex subunit 13 [K11353]
* 119009551: phospholysine phosphohistidine inorganic pyrophosphate phosphatase [K11725; EC 3.6.1.1, 3.1.3.-]

Name of this pathway: Oxidative phosphorylation - Acanthopagrus latus (yellowfin seabream)
KEGG pathway alat00190
Class: Metabolism > Energy metabolism

## Modules complete in this genome
* NADH dehydrogenase (ubiquinone) Fe-S protein/flavoprotein complex, mitochondria (M00143)
* NADH dehydrogenase (ubiquinone) 1 alpha subcomplex (M00146)
* NADH dehydrogenase (ubiquinone) 1 beta subcomplex (M00147)
* Succinate dehydrogenase (ubiquinone) (M00148)
* V-type ATPase, eukaryotes (M00160)
